A KEGG organism pathway
Organism: Streptomyces gilvosporeus (Prokaryotes > Bacteria > Actinomycetota > Streptomyces)
Genes are placed on KEGG's reference pathway by orthology. The organism may not use every step.

## Reactions
  dTDP-glucose => dTDP-4-oxo-6-deoxy-D-glucose. dTDP-glucose <=> dTDP-4-oxo-6-deoxy-D-glucose + H2O (R06513, EC 4.2.1.46). Catalysed by dTDP-glucose 4,6-dehydratase: B1H19_02845.

## Other genes on the map
  B1H19_02020: glycosyl transferase [K16444; EC 2.4.1.310]

The pathway described above: Biosynthesis of vancomycin group antibiotics - Streptomyces gilvosporeus
KEGG pathway sgv01055
Class: Metabolism > Metabolism of terpenoids and polyketides
